Organism: Acidithrix ferrooxidans. Proteins placed by automatic annotation (unreviewed entries).

Sub-pathway: 2-hydroxy-3-oxobutyl phosphate from D-ribulose 5-phosphate
Step 1 of 1: 3,4-dihydroxy-2-butanone-4-phosphate synthase (EC 4.1.99.12); GTP cyclohydrolase II (EC 3.5.4.25). Genes: ribBA (AXFE_25670, A0A0D8HFE7)
  D-ribulose 5-phosphate = (2S)-2-hydroxy-3-oxobutyl phosphate + formate + H(+) [RHEA:18457]
  GTP + 4 H2O = 2,5-diamino-6-hydroxy-4-(5-phosphoribosylamino)-pyrimidine + formate + 2 phosphate + 3 H(+) [RHEA:23704]

Sub-pathway: 5-amino-6-(D-ribitylamino)uracil from GTP
Step 2 of 4: diaminohydroxyphosphoribosylaminopyrimidine deaminase (EC 3.5.4.26); 5-amino-6-(5-phosphoribosylamino)uracil reductase (EC 1.1.1.193). Genes: ribD (AXFE_25650, A0A0D8HFM6)
  2,5-diamino-6-hydroxy-4-(5-phosphoribosylamino)-pyrimidine + H2O + H(+) = 5-amino-6-(5-phospho-D-ribosylamino)uracil + NH4(+) [RHEA:21868]
  5-amino-6-(5-phospho-D-ribitylamino)uracil + NADP(+) = 5-amino-6-(5-phospho-D-ribosylamino)uracil + NADPH + H(+) [RHEA:17845]

Sub-pathway: riboflavin from 2-hydroxy-3-oxobutyl phosphate and 5-amino-6-(D-ribitylamino)uracil
Step 1 of 2: 6,7-dimethyl-8-ribityllumazine synthase (EC 2.5.1.78). Genes: ribH (AXFE_25660, A0A0D8HF98)
  (2S)-2-hydroxy-3-oxobutyl phosphate + 5-amino-6-(D-ribitylamino)uracil = 6,7-dimethyl-8-(1-D-ribityl)lumazine + phosphate + 2 H2O + H(+) [RHEA:26152]

Pathway: riboflavin biosynthesis (cofactor biosynthesis) in Acidithrix ferrooxidans.
